A KEGG organism pathway
Organism: Sturnira hondurensis (Eukaryotes > Animals > Mammals > Chiroptera)
Genes are placed on KEGG's reference pathway by orthology. The organism may not use every step.

Interactions and regulation (reference wiring, genes placed by orthology)
* APP binds NAE1 and APBB1.
* APP inhibits GAPDH group (GAPDH, 118981038 [GAPDH], 118984269 [GAPDH], 118991724 [GAPDH], 118992793 [GAPDH], 118995593 [GAPDH], 118999309 [GAPDH]).
* MAPT inhibits NDUFV1 group (NDUFV1, NDUFV2, NDUFV3, NDUFA1, NDUFA2, NDUFA3, COXFA4L2, COXFA4, NDUFA5, NDUFA6, NDUFA7, NDUFA8, NDUFA9, NDUFA10, NDUFAB1, NDUFA11, NDUFA12, NDUFA13, NDUFB1, NDUFB2, NDUFB3, NDUFB4, NDUFB5, NDUFB6, NDUFB7, NDUFB8, NDUFB9, NDUFB10, NDUFB11, NDUFS1, NDUFS2, NDUFS3, NDUFS4, NDUFS5, NDUFS6, NDUFS7, NDUFS8, NDUFC1, 118977219 [NDUFV2], 118974657 [NDUFA1], 118985575 [NDUFA12], 118995285 [NDUFA12], 118981261 [NDUFB3], 119003538 [NDUFC1]).
* Manganese(2+) inhibits SDHA group (SDHA, SDHB, SDHC, SDHD).
* RTN3/RTN4 inhibits BACE1/BACE2.
* Hg inhibits MME.
* The complex of APOE + LPL activates LRP1.
* Amyloid beta protein 40/Amyloid beta protein 42 activates PPID.
* Amyloid beta protein 40/Amyloid beta protein 42 inhibits COX4I2 group (COX4I2, COX5A, COX5B, COX6B2, COX6B1, COX7A1, COX7A2L, 118993463 [COX6B]) and HSD17B10.
* PPID activates VDAC1 group (VDAC1, VDAC2, VDAC3, SLC25A6, SLC25A4, SLC25A31, SLC25A5, PPIF, 118974649 [SLC25A4S], 119000914 [SLC25A4S]).
* CYCS/118985954 [CYC]/119001286 [CYC] activates CASP9.
* CASP9 activates CASP3.
* APAF1 activates CASP9.
* Amyloid beta protein 40/Amyloid beta protein 42 activates FAS/TNFRSF1A, CHRM1 group (CHRM1, CHRM3, CHRM5, GRM5), AGER, GRIN1 group (GRIN1, GRIN2A, GRIN2B, GRIN2C), CACNA1C group (CACNA1C, CACNA1D, CACNA1F, CACNA1S) and 118992078 [CHRNA7].
* Amyloid beta protein 40/Amyloid beta protein 42 indirectly activates DKK2/DKK1.
* CHRM1 group activates GNAQ.
* GNAQ activates PLCB4 group (PLCB4, PLCB1, PLCB3, PLCB2).
* PLCB4 group activates D-myo-Inositol 1,4,5-trisphosphate.
* D-myo-Inositol 1,4,5-trisphosphate activates ITPR1/ITPR2/ITPR3.
* FAS/TNFRSF1A activates FADD.
* FADD activates CASP8.
* CASP8 activates BID and CASP3.
* DKK2/DKK1 inhibits WNT1 group (WNT1, WNT2B, WNT2, WNT3A, WNT3, WNT4, WNT5A, WNT5B, WNT6, WNT7A, WNT7B, WNT8A, WNT8B, WNT9A, WNT9B, WNT10A, WNT10B, WNT11, WNT16).
* WNT1 group activates the complex of LRP6/LRP5 + FZD7 group (FZD7, FZD1, FZD2, FZD3, FZD4, FZD8, FZD5, FZD6, FZD10, FZD9).
* The complex of LRP6/LRP5 + FZD7 group activates DVL3/DVL2/DVL1.
* DVL3/DVL2/DVL1 inhibits GSK3B.
* GSK3B activates MAPT by phosphorylation.
* GSK3B inhibits CTNNB1 by phosphorylation.
* MAPT inhibits TUBA4A group (TUBA4A, TUBA1C, TUBA3C, TUBA8, TUBAL3, 118975343 [TUBA], 118976453 [TUBA], 118976454 [TUBA], 119001898 [TUBA]) and TUBB4B group (TUBB4B, TUBB4A, TUBB2A, TUBB, TUBB1, TUBB3, TUBB6, 118976073 [TUBB], 118986450 [TUBB], 119001021 [TUBB]).
* AGER activates CYBB/NOX4 and HRAS/KRAS/NRAS.
* HRAS/KRAS/NRAS activates ARAF/BRAF/RAF1.
* ARAF/BRAF/RAF1 activates MAP2K1/MAP2K2 by phosphorylation.
* MAP2K1/MAP2K2 activates MAPK3/MAPK1 by phosphorylation.
* CYBB/NOX4 activates Superoxide.
* Superoxide activates RELA/NFKB1.
* RELA/NFKB1 induces expression of NOS2, PTGS2, TNF, IL1A/IL1B and CSF1.
* Calcium cation activates PPP3CC group (PPP3CC, PPP3CA, PPP3CB, PPP3R2, PPP3R1), NOS1, CAPN1/CAPN2 and CALM1 group (CALM1, CALML4, CALM3, CALML6, CALML3, CALM2, 118990028 [CALM], 118999921 [CALM], 119000796 [CALM], 119001010 [CALM]).
* Calcium cation indirectly activates MAPK3/MAPK1.
* MAPK3/MAPK1 activates CASP3.
* CALM1 group activates PPP3CC group.
* PPP3CC group activates BAD by dephosphorylation.
* PPP3CC group activates GSK3B.
* GSK3B activates ARAF/BRAF/RAF1 and MAP2K1/MAP2K2 by phosphorylation.
* NOS1 activates Nitric oxide.
* CAPN1/CAPN2 activates CDK5R1.
* PSEN1/PSEN2 activates RYR3 and ITPR1/ITPR2/ITPR3.
* PSEN1/PSEN2 inhibits EIF2AK3 and ERN1.
* PSEN1/PSEN2 indirectly inhibits ATF6.
* EIF2AK3 activates EIF2S1.
* EIF2S1 activates ATF4.
* ATF4 induces expression of DDIT3.
* ERN1 activates XBP1.
* ERN1 binds TRAF2.
* TRAF2 activates MAP3K5.
* MAP3K5 activates MAP2K7 by phosphorylation.
* MAP2K7 activates MAPK10/MAPK8/MAPK9 by phosphorylation.
* ATF6 induces expression of XBP1 and DDIT3.
* Amyloid beta protein 40/Amyloid beta protein 42 inhibits the complex of PSMA6 group (PSMA6, PSMA2, PSMA4, PSMA8, PSMA7, PSMA5, PSMA1, PSMA3, PSMB6, PSMB7, PSMB3, PSMB2, PSMB5, PSMB1, PSMB4, 119001048 [PSMA2], 118997872 [PSMB7]) + PSMC2 group (PSMC2, PSMC1, PSMC4, PSMC6, PSMC3, PSMC5, PSMD2, PSMD1, PSMD3, PSMD9, PSMD12, PSMD11, PSMD6, PSMD7, PSMD13, PSMD14, PSMD8, ADRM1, SEM1).
* 119000401 [CASP12] activates CASP3.
* Zinc cation activates GSK3B.
* Amyloid beta protein 40/Amyloid beta protein 42 activates MAP3K5.
* Fe2+ activates CDK5.
* CDK5 activates GSK3B.
* CDK5 activates MAPT by phosphorylation.
* CDK5R1 activates MAPT by phosphorylation.
* CASP3 activates MAPT.
* CASP7 activates MAPT.
* PSEN1 activates GSK3B.
* GSK3B inhibits KIF5C group (KIF5C, KIF5A, KIF5B, KLC1, KLC4, KLC2, KLC3) by phosphorylation.
* [Protein]-N(epsilon)-(carboxymethyl)lysine/[Protein]-N(epsilon)-(carboxyethyl)lysine/[Protein]-pyrraline activates AGER.
* AMBRA1 activates BECN1/118994746 [BECN] by phosphorylation.
* TNF activates TNFRSF1A.
* INS activates INSR.
* INSR activates IRS1/IRS2/IRS4 by phosphorylation.
* IRS1/IRS2/IRS4 activates PIK3CD group (PIK3CD, PIK3CB, PIK3R2, PIK3R3, PIK3R1, 118995662 [PIK3CA_B_D]).
* PIK3CD group activates Phosphatidylinositol-3,4,5-trisphosphate.
* Phosphatidylinositol-3,4,5-trisphosphate activates AKT2/AKT1/AKT3.
* EIF2AK2 inhibits IRS1/IRS2/IRS4 by phosphorylation.
* MAPK10/MAPK8/MAPK9 inhibits IRS1/IRS2/IRS4 by phosphorylation.
* CHUK/IKBKB/IKBKG inhibits IRS1/IRS2/IRS4 by phosphorylation.
* MTOR inhibits the complex of ULK1/ULK2 + ATG13 + RB1CC1 + ATG101 by phosphorylation.
* The complex of BECN1/118994746 [BECN] + PIK3R4 + PIK3C3 + ATG14 + NRBF2 activates 1-Phosphatidyl-1D-myo-inositol 3-phosphate.
* 1-Phosphatidyl-1D-myo-inositol 3-phosphate activates WIPI2/WIPI1.
* ATG2B/ATG2A binds WIPI2/WIPI1.

Genes
* 118981038: LOW QUALITY PROTEIN: glyceraldehyde-3-phosphate dehydrogenase-like [K00134; EC 1.2.1.12]
* 118984269: LOW QUALITY PROTEIN: glyceraldehyde-3-phosphate dehydrogenase-like [K00134; EC 1.2.1.12]
* 118991724: glyceraldehyde-3-phosphate dehydrogenase-like [K00134; EC 1.2.1.12]
* 118992793: LOW QUALITY PROTEIN: glyceraldehyde-3-phosphate dehydrogenase-like [K00134; EC 1.2.1.12]
* 118995593: LOW QUALITY PROTEIN: glyceraldehyde-3-phosphate dehydrogenase-like [K00134; EC 1.2.1.12]
* 118999309: glyceraldehyde-3-phosphate dehydrogenase-like [K00134; EC 1.2.1.12]
* GAPDH (119002396): glyceraldehyde-3-phosphate dehydrogenase [K00134; EC 1.2.1.12]
* WNT2B (118981958): protein Wnt-2b isoform X1 [K00182]
* WNT2 (118999582): protein Wnt-2 [K00182]
* SDHA (118998640): succinate dehydrogenase [ubiquinone] flavoprotein subunit, mitochondrial isoform X1 [K00234; EC 1.3.5.1]
* SDHB (118986297): succinate dehydrogenase [ubiquinone] iron-sulfur subunit, mitochondrial isoform X1 [K00235; EC 1.3.5.1]
* SDHC (118979035): succinate dehydrogenase cytochrome b560 subunit, mitochondrial isoform X1 [K00236]
* SDHD (119000533): succinate dehydrogenase [ubiquinone] cytochrome b small subunit, mitochondrial [K00237]
* WNT3A (118982918): protein Wnt-3a [K00312]
* WNT3 (119003572): proto-oncogene Wnt-3 [K00312]
* WNT4 (118977789): protein Wnt-4 [K00408]
* UQCRFS1 (119001162): ubiquinol-cytochrome c reductase iron-sulfur subunit [K00411; EC 7.1.1.8]
* CYC1 (118988848): ubiquinol-cytochrome c reductase cytochrome c1 subunit [K00413]
* UQCRC1 (118989510): ubiquinol-cytochrome c reductase core subunit 1 [K00414]
* UQCRC2 (118993412): ubiquinol-cytochrome c reductase core subunit 2 [K00415]
* UQCRH (118982438): ubiquinol-cytochrome c reductase subunit 6 [K00416]
* 118993424: ubiquinol-cytochrome c reductase subunit 8 [K00418]
* UQCR10 (118991273): ubiquinol-cytochrome c reductase subunit 9 [K00419]
* UQCR11 (118984427): ubiquinol-cytochrome c reductase subunit 10 [K00420]
* WNT5A (118983356): protein Wnt-5a isoform X1 [K00444]
* WNT5B (118999993): protein Wnt-5b [K00444]
* WNT6 (118975399): protein Wnt-6 [K00445]
* WNT7A (118980903): protein Wnt-7a [K00572]
* WNT7B (118989373): protein Wnt-7b isoform X1 [K00572]
* WNT8A (118998773): protein Wnt-8a isoform X1 [K00714]
* WNT8B (118999514): protein Wnt-8b [K00714]
* PIK3C3 (118978222): phosphatidylinositol 3-kinase catalytic subunit type 3 [K00914; EC 2.7.1.137]
* PIK3CD (118986375): phosphatidylinositol 4,5-bisphosphate 3-kinase catalytic subunit delta isoform isoform X1 [K00922; EC 2.7.1.153]
* 118995662: phosphatidylinositol-4,5-bisphosphate 3-kinase catalytic subunit alpha/beta/delta [K00922; EC 2.7.1.153]
* PIK3CB (118997522): phosphatidylinositol 4,5-bisphosphate 3-kinase catalytic subunit beta isoform isoform X1 [K00922; EC 2.7.1.153]
* LPL (118975028): lipoprotein lipase isoform X1 [K01059; EC 3.1.1.34]
* WNT9A (118982917): protein Wnt-9a isoform X1 [K01064]
* WNT9B (119003661): protein Wnt-9b [K01064]
* WNT10A (118975384): protein Wnt-10a [K01357]
* WNT10B (118976497): protein Wnt-10b [K01357]
* CAPN1 (118991715): calpain-1 [K01367; EC 3.4.22.52]
* WNT11 (118981616): protein Wnt-11 [K01384]
* MME (118987483): neprilysin [K01389; EC 3.4.24.11]
* IDE (118987983): insulysin [K01408; EC 3.4.24.56]
* 118993304: insulysin [K01408; EC 3.4.24.56]
* WNT16 (118994004): protein Wnt-16 [K01558]
* APAF1 (119002556): apoptotic protease-activating factor 1 [K02084]
* APC (118977277): adenomatous polyposis coli protein isoform X1 [K02085]
* APC2 (118984418): adenomatous polyposis coli protein 2 isoform X1 [K02085]
* CDK5 (118975530): cyclin-dependent-like kinase 5 [K02090; EC 2.7.11.22]
* CTNNB1 (118976240): catenin beta-1 [K02105]
* ATP5PB (118981897): F-type H+-transporting ATPase subunit b [K02127]
* ATP5MC1 (118978157): F-type H+-transporting ATPase subunit c [K02128]
* ATP5MC3 (118985681): F-type H+-transporting ATPase subunit c [K02128]
* 119000326: F-type H+-transporting ATPase subunit c [K02128]
* ATP5PF (119000221): F-type H+-transporting ATPase subunit 6 [K02131]
* ATP5F1A (118978312): F-type H+-transporting ATPase subunit alpha [K02132]
* ATP5F1B (118975905): F-type H+-transporting ATPase subunit beta [K02133; EC 7.1.2.2]
* ATP5F1D (118984414): F-type H+-transporting ATPase subunit delta [K02134]
* ATP5F1E (118996548): F-type H+-transporting ATPase subunit epsilon [K02135]
* ATP5F1C (119000827): F-type H+-transporting ATPase subunit gamma [K02136]
* ATP5PO (118983256): F-type H+-transporting ATPase subunit O [K02137]
* 118990744: F-type H+-transporting ATPase subunit d [K02138]
* ATP5PD (119000813): F-type H+-transporting ATPase subunit d [K02138]
* AXIN1 (118978824): axin-1 isoform X1 [K02157]
* BAD (118991674): bcl2-associated agonist of cell death isoform X1 [K02158]
* DKK2 (118977155): dickkopf 1/2/4 [K02165]
* DKK1 (119001527): dickkopf 1/2/4 [K02165]
* CALM1 (118976572): calmodulin-1 [K02183]
* 118990028: calmodulin-1 [K02183]
* CALML4 (118992351): LOW QUALITY PROTEIN: calmodulin-like protein 4 [K02183]
* CALM3 (118995942): calmodulin-3 [K02183]
* CALML6 (118998106): calmodulin-like protein 6 [K02183]
* 118999921: calmodulin-alpha-like [K02183]
* 119000796: calmodulin-A-like [K02183]
* CALML3 (119000797): calmodulin-like protein 3 [K02183]
* 119001010: calmodulin-2/4 [K02183]
* CALM2 (119001255): calmodulin-2 [K02183]
* CASP3 (118993073): caspase-3 [K02187; EC 3.4.22.56]
* FZD2 (119001926): frizzled-2 [K02235]
* COX4I2 (118985334): cytochrome c oxidase subunit 4 isoform 2, mitochondrial [K02263]
* COX5A (118987745): cytochrome c oxidase subunit 5a [K02264]
* COX5B (118992966): cytochrome c oxidase subunit 5b [K02265]
* COX6B2 (118981375): cytochrome c oxidase subunit 6B2 isoform X1 [K02267]
* COX6B1 (118982535): cytochrome c oxidase subunit 6B1 [K02267]
* 118993463: cytochrome c oxidase subunit 6B1-like [K02267]
* COX7A1 (118982931): cytochrome c oxidase subunit 7A1, mitochondrial isoform X1 [K02270]
* COX7A2L (119001383): cytochrome c oxidase subunit 7A-related protein, mitochondrial [K02270]
* FZD3 (118984344): frizzled-3 [K02329]
* DVL3 (118974282): segment polarity protein dishevelled homolog DVL-3 isoform X1 [K02353]
* DVL2 (118974684): segment polarity protein dishevelled homolog DVL-2 isoform X1 [K02353]
* DVL1 (118998196): segment polarity protein dishevelled homolog DVL-1 isoform X1 [K02353]
* FZD4 (118984749): frizzled-4 isoform X1 [K02354]
* FADD (118998399): FAS-associated death domain protein [K02373]
* FZD8 (118981065): frizzled-8 [K02375]
* FZD5 (118985177): frizzled-5 [K02375]
* FZD6 (118988582): frizzled-6 isoform X1 [K02376]
* FZD7 (118985227): frizzled-7 [K02432]
* FZD1 (119000959): frizzled-1 [K02432]
* NFKB1 (118979949): nuclear factor NF-kappa-B p105 subunit isoform X1 [K02580]
* PIK3R2 (118975178): phosphatidylinositol 3-kinase regulatory subunit beta [K02649]
* PIK3R3 (118982454): phosphatidylinositol 3-kinase regulatory subunit gamma isoform X1 [K02649]
* PIK3R1 (118998595): phosphatidylinositol 3-kinase regulatory subunit alpha isoform X1 [K02649]
* PSMA1 (118989727): proteasome subunit alpha type-1 [K02725; EC 3.4.25.1]
* PSMA2 (118979367): proteasome subunit alpha type-2 [K02726; EC 3.4.25.1]
* 119001048: 20S proteasome subunit alpha 2 [K02726; EC 3.4.25.1]
* PSMA3 (118992448): proteasome subunit alpha type-3 [K02727; EC 3.4.25.1]
* PSMA4 (118991873): proteasome subunit alpha type-4 [K02728; EC 3.4.25.1]
* PSMA5 (118990039): proteasome subunit alpha type-5 [K02729; EC 3.4.25.1]
* PSMA6 (118993929): proteasome subunit alpha type-6 isoform X1 [K02730; EC 3.4.25.1]
* PSMA8 (118980303): proteasome subunit alpha-type 8 [K02731; EC 3.4.25.1]
* PSMA7 (118996561): proteasome subunit alpha type-7 [K02731; EC 3.4.25.1]
* PSMB1 (119000713): proteasome subunit beta type-1 [K02732; EC 3.4.25.1]
* PSMB2 (118997678): proteasome subunit beta type-2 [K02734; EC 3.4.25.1]
* PSMB3 (118978150): proteasome subunit beta type-3 [K02735; EC 3.4.25.1]
* PSMB4 (118996815): proteasome subunit beta type-4 [K02736; EC 3.4.25.1]
* PSMB5 (118980876): LOW QUALITY PROTEIN: proteasome subunit beta type-5 [K02737; EC 3.4.25.1]
* PSMB6 (119001059): proteasome subunit beta type-6 [K02738; EC 3.4.25.1]
* PSMB7 (118980110): proteasome subunit beta type-7 [K02739; EC 3.4.25.1]
* 118997872: 20S proteasome subunit beta 2 [K02739; EC 3.4.25.1]
* HRAS (118982230): GTPase HRas isoform X1 [K02833]
* FZD10 (118990997): frizzled-10 [K02842]
* FZD9 (118992806): frizzled-9 [K02842]
* PSMD2 (118974186): 26S proteasome non-ATPase regulatory subunit 2 [K03028]
* PSMD14 (118985782): 26S proteasome non-ATPase regulatory subunit 14 [K03030]
* PSMD8 (118976332): 26S proteasome non-ATPase regulatory subunit 8 [K03031]
* PSMD1 (118999160): 26S proteasome non-ATPase regulatory subunit 1 isoform X1 [K03032]
* PSMD3 (118978090): 26S proteasome non-ATPase regulatory subunit 3 [K03033]
* PSMD12 (119003524): 26S proteasome non-ATPase regulatory subunit 12 [K03035]
* PSMD11 (119003453): 26S proteasome non-ATPase regulatory subunit 11 [K03036]
* PSMD6 (118983416): 26S proteasome non-ATPase regulatory subunit 6 [K03037]
* PSMD7 (118983790): 26S proteasome non-ATPase regulatory subunit 7 [K03038]
* PSMD13 (118974903): 26S proteasome non-ATPase regulatory subunit 13 [K03039]
* PSMC2 (118994440): 26S proteasome regulatory subunit 7 [K03061]
* PSMC1 (118976569): 26S proteasome regulatory subunit 4 [K03062]
* PSMC4 (118988093): 26S proteasome regulatory subunit 6B [K03063]
* PSMC6 (118992403): 26S proteasome regulatory subunit 10B [K03064]
* PSMC3 (118974513): 26S proteasome regulatory subunit 6A [K03065]
* PSMC5 (119003765): 26S proteasome regulatory subunit 8 isoform X1 [K03066]
* LRP6 (118978366): low-density lipoprotein receptor-related protein 6 [K03068]
* LRP5 (118998387): low-density lipoprotein receptor-related protein 5 [K03068]
* FRAT1 (118990288): proto-oncogene FRAT1 [K03069]
* GSK3B (118986594): glycogen synthase kinase-3 beta isoform X1 [K03083; EC 2.7.11.26]
* FRAT2 (118990287): GSK-3-binding protein FRAT2 [K03096]
* CSNK2A2 (118983920): casein kinase II subunit alpha' [K03097; EC 2.7.11.1]
* CSNK2A1 (118985586): casein kinase II subunit alpha isoform X1 [K03097; EC 2.7.11.1]
* CSNK2B (118987575): casein kinase II subunit beta [K03115]
* TNF (118987585): tumor necrosis factor isoform X1 [K03156]
* TNFRSF1A (119002559): tumor necrosis factor receptor superfamily member 1A isoform X1 [K03158]
* TRAF2 (118980132): TNF receptor-associated factor 2 [K03173; EC 2.3.2.27]
* WNT1 (118976390): proto-oncogene Wnt-1 [K03209]
* EIF2S1 (118976650): translation initiation factor 2 subunit 1 [K03237]
* CAPN2 (119003139): calpain-2 [K03853; EC 3.4.22.53]
* NDUFS1 (118985196): NADH dehydrogenase (ubiquinone) Fe-S protein 1 [K03934; EC 7.1.1.2]
* NDUFS2 (118979091): NADH dehydrogenase (ubiquinone) Fe-S protein 2 [K03935; EC 7.1.1.2]
* NDUFS3 (118974553): NADH dehydrogenase (ubiquinone) Fe-S protein 3 [K03936; EC 7.1.1.2]
* NDUFS4 (118981681): NADH dehydrogenase (ubiquinone) Fe-S protein 4 [K03937]
* NDUFS5 (118977660): NADH dehydrogenase (ubiquinone) Fe-S protein 5 [K03938]
* NDUFS6 (118998660): NADH dehydrogenase (ubiquinone) Fe-S protein 6 [K03939]
* NDUFS7 (118984404): NADH dehydrogenase (ubiquinone) Fe-S protein 7 [K03940; EC 7.1.1.2]
* NDUFS8 (118998384): NADH dehydrogenase (ubiquinone) Fe-S protein 8 [K03941; EC 7.1.1.2]
* NDUFV1 (118998376): NADH dehydrogenase (ubiquinone) flavoprotein 1 [K03942; EC 7.1.1.2]
* 118977219: NADH dehydrogenase (ubiquinone) flavoprotein 2 [K03943; EC 7.1.1.2]
* NDUFV2 (118989984): NADH dehydrogenase (ubiquinone) flavoprotein 2 [K03943; EC 7.1.1.2]
* NDUFV3 (118984862): NADH dehydrogenase (ubiquinone) flavoprotein 3 [K03944]
* 118974657: NADH dehydrogenase (ubiquinone) 1 alpha subcomplex subunit 1 [K03945]
* NDUFA1 (119003015): NADH dehydrogenase (ubiquinone) 1 alpha subcomplex subunit 1 [K03945]
* NDUFA2 (118998148): NADH dehydrogenase (ubiquinone) 1 alpha subcomplex subunit 2 [K03946]
* NDUFA3 (119002999): NADH dehydrogenase (ubiquinone) 1 alpha subcomplex subunit 3 [K03947]
* COXFA4L2 (118975923): NADH dehydrogenase (ubiquinone) 1 alpha subcomplex subunit 4 [K03948]
* COXFA4 (118987316): NADH dehydrogenase (ubiquinone) 1 alpha subcomplex subunit 4 [K03948]
* NDUFA5 (118993990): NADH dehydrogenase (ubiquinone) 1 alpha subcomplex subunit 5 [K03949]
* NDUFA6 (119002465): NADH dehydrogenase (ubiquinone) 1 alpha subcomplex subunit 6 [K03950]
* NDUFA7 (118994063): NADH dehydrogenase (ubiquinone) 1 alpha subcomplex subunit 7 [K03951]
* NDUFA8 (118995992): NADH dehydrogenase (ubiquinone) 1 alpha subcomplex subunit 8 [K03952]
* NDUFA9 (118999948): NADH dehydrogenase (ubiquinone) 1 alpha subcomplex subunit 9 [K03953]
* NDUFA10 (119003066): NADH dehydrogenase (ubiquinone) 1 alpha subcomplex subunit 10 [K03954]
* NDUFAB1 (119003983): NADH dehydrogenase (ubiquinone) 1 alpha/beta subcomplex 1, acyl-carrier protein [K03955]
* NDUFA11 (118984550): NADH dehydrogenase (ubiquinone) 1 alpha subcomplex subunit 11 [K03956]
* NDUFB1 (118976705): NADH dehydrogenase (ubiquinone) 1 beta subcomplex subunit 1 [K03957]
* NDUFB2 (118989074): NADH dehydrogenase (ubiquinone) 1 beta subcomplex subunit 2 [K03958]
* 118981261: NADH dehydrogenase (ubiquinone) 1 beta subcomplex subunit 3 [K03959]
* NDUFB3 (118985249): NADH dehydrogenase (ubiquinone) 1 beta subcomplex subunit 3 [K03959]
* NDUFB4 (118986600): NADH dehydrogenase (ubiquinone) 1 beta subcomplex subunit 4 [K03960]
* NDUFB5 (118995672): NADH dehydrogenase (ubiquinone) 1 beta subcomplex subunit 5 [K03961]
* NDUFB6 (118979882): NADH dehydrogenase (ubiquinone) 1 beta subcomplex subunit 6 [K03962]
* NDUFB7 (118984074): NADH dehydrogenase (ubiquinone) 1 beta subcomplex subunit 7 [K03963]
* NDUFB8 (118999512): NADH dehydrogenase (ubiquinone) 1 beta subcomplex subunit 8 [K03964]
* NDUFB9 (118988663): NADH dehydrogenase (ubiquinone) 1 beta subcomplex subunit 9 [K03965]
* NDUFB10 (118978796): NADH dehydrogenase (ubiquinone) 1 beta subcomplex subunit 10 [K03966]
* NDUFC1 (118995456): NADH dehydrogenase (ubiquinone) 1 subunit C1 [K03967]
* 119003538: NADH dehydrogenase (ubiquinone) 1 subunit C1 [K03967]
* CHRM1 (118991637): muscarinic acetylcholine receptor M1 [K04129]
* CHRM3 (118981737): muscarinic acetylcholine receptor M3 [K04131]
* CHRM5 (118993543): muscarinic acetylcholine receptor M5 [K04133]
* PPP3CC (118975194): serine/threonine-protein phosphatase 2B catalytic subunit gamma isoform isoform X1 [K04348; EC 3.1.3.16]
* PPP3CA (118979951): serine/threonine-protein phosphatase 2B catalytic subunit alpha isoform isoform X1 [K04348; EC 3.1.3.16]
* PPP3CB (118993481): serine/threonine-protein phosphatase 2B catalytic subunit beta isoform isoform X1 [K04348; EC 3.1.3.16]
* BRAF (118989073): serine/threonine-protein kinase B-raf isoform X1 [K04365; EC 2.7.11.1]
* RAF1 (118990300): RAF proto-oncogene serine/threonine-protein kinase [K04366; EC 2.7.11.1]
* MAP2K1 (118992336): dual specificity mitogen-activated protein kinase kinase 1 [K04368; EC 2.7.12.2]
* MAP2K2 (118984505): dual specificity mitogen-activated protein kinase kinase 2 isoform X1 [K04369; EC 2.7.12.2]
* MAPK3 (119000423): mitogen-activated protein kinase 3 [K04371; EC 2.7.11.24]
* MAPK1 (119001903): mitogen-activated protein kinase 1 [K04371; EC 2.7.11.24]
* ATF4 (119002317): cyclic AMP-dependent transcription factor ATF-4 [K04374]
* MAPT (119003781): microtubule-associated protein tau isoform X1 [K04380]
* IL1A (118981889): interleukin-1 alpha [K04383]
* AXIN2 (119003507): axin-2 isoform X1 [K04385]
* FAS (118987956): tumor necrosis factor receptor superfamily member 6 isoform X1 [K04390]
* CASP7 (118999405): caspase-7 isoform X1 [K04397; EC 3.4.22.60]
* CASP8 (118985238): caspase-8 [K04398; EC 3.4.22.61]
* CASP9 (118986319): caspase-9 [K04399; EC 3.4.22.62]
* MAP3K5 (118986673): mitogen-activated protein kinase kinase kinase 5 isoform X1 [K04426; EC 2.7.11.25]
* MAP2K7 (118994072): dual specificity mitogen-activated protein kinase kinase 7 isoform X1 [K04431; EC 2.7.12.2]
* MAPK10 (118976281): mitogen-activated protein kinase 10 isoform X1 [K04440; EC 2.7.11.24]
* MAPK8 (118994117): mitogen-activated protein kinase 8 isoform X1 [K04440; EC 2.7.11.24]
* MAPK9 (118995102): mitogen-activated protein kinase 9 isoform X1 [K04440; EC 2.7.11.24]
* DDIT3 (118975904): DNA damage-inducible transcript 3 protein [K04452]
* AKT2 (118988089): RAC-beta serine/threonine-protein kinase [K04456; EC 2.7.11.1]
* AKT1 (118988441): RAC-alpha serine/threonine-protein kinase [K04456; EC 2.7.11.1]
* AKT3 (119003271): RAC-gamma serine/threonine-protein kinase [K04456; EC 2.7.11.1]
* CHUK (118999523): inhibitor of nuclear factor kappa-B kinase subunit alpha isoform X1 [K04467; EC 2.7.11.10]
* PSEN1 (118976976): presenilin 1 [K04505; EC 3.4.23.-]
* IL1B (118981894): interleukin-1 beta [K04519]
* APP (119000222): amyloid-beta precursor protein isoform X1 [K04520]
* BACE1 (118994785): beta-site APP-cleaving enzyme 1 (memapsin 2) [K04521; EC 3.4.23.46]
* PSEN2 (119003167): presenilin 2 [K04522; EC 3.4.23.-]
* APOE (118995266): apolipoprotein E [K04524]
* INS (118988340): insulin [K04526]
* INSR (118987715): insulin receptor isoform X1 [K04527; EC 2.7.10.1]
* SNCA (118987049): alpha-synuclein [K04528]
* APBB1 (118990804): amyloid beta A4 precursor protein-binding family B member 1 [K04529]
* NAE1 (118983894): NEDD8-activating enzyme E1 regulatory subunit isoform X1 [K04532]
* LRP1 (118975856): low-density lipoprotein receptor-related protein 1 (alpha-2-macroglobulin receptor) [K04550]
* GRM5 (118984757): metabotropic glutamate receptor 5 [K04604]
* GNAQ (118976055): guanine nucleotide-binding protein G(q) subunit alpha [K04634]
* BID (118995133): BH3-interacting domain death agonist [K04726]
* RELA (118991736): transcription factor p65 [K04735]
* 119000401: caspase 12 [K04741; EC 3.4.22.-]
* 118992078: nicotinic acetylcholine receptor alpha-7 [K04809]
* CACNA1C (118999983): voltage-dependent L-type calcium channel subunit alpha-1C isoform X1 [K04850]
* CACNA1D (118983345): voltage-dependent L-type calcium channel subunit alpha-1D isoform X1 [K04851]
* CACNA1F (118998346): voltage-dependent L-type calcium channel subunit alpha-1F [K04853]
* CACNA1S (119003902): voltage-dependent L-type calcium channel subunit alpha-1S isoform X1 [K04857]
* ITPR1 (118989408): inositol 1,4,5-trisphosphate receptor type 1 isoform X1 [K04958]
* ITPR2 (118978442): inositol 1,4,5-trisphosphate receptor type 2 isoform X1 [K04959]
* ITPR3 (118991502): inositol 1,4,5-trisphosphate receptor type 3 [K04960]
* RYR3 (118993638): ryanodine receptor 3 [K04963]
* GRIN1 (118980121): glutamate receptor ionotropic, NMDA 1 isoform X1 [K05208]
* GRIN2A (119002924): glutamate receptor ionotropic, NMDA 2A [K05209]
* GRIN2B (118978468): glutamate receptor ionotropic, NMDA 2B [K05210]
* GRIN2C (119000893): glutamate receptor ionotropic, NMDA 2C isoform X1 [K05211]
* CSF1 (118981911): macrophage colony-stimulating factor 1 isoform X1 [K05453]
* ATP2A3 (118975603): sarcoplasmic/endoplasmic reticulum calcium ATPase 3 isoform X1 [K05853; EC 7.2.2.10]
* ATP2A2 (118991084): sarcoplasmic/endoplasmic reticulum calcium ATPase 2 isoform X1 [K05853; EC 7.2.2.10]
* PLCB4 (118990867): 1-phosphatidylinositol 4,5-bisphosphate phosphodiesterase beta-4 isoform X1 [K05858; EC 3.1.4.11]
* PLCB1 (118990869): 1-phosphatidylinositol 4,5-bisphosphate phosphodiesterase beta-1 isoform X1 [K05858; EC 3.1.4.11]
* PLCB3 (118991671): 1-phosphatidylinositol 4,5-bisphosphate phosphodiesterase beta-3 [K05858; EC 3.1.4.11]
* PLCB2 (118993594): 1-phosphatidylinositol 4,5-bisphosphate phosphodiesterase beta-2 [K05858; EC 3.1.4.11]
* VDAC1 (118990086): voltage-dependent anion channel protein 1 [K05862]
* SLC25A6 (118974343): ADP/ATP translocase 3 [K05863]
* 118974649: LOW QUALITY PROTEIN: ADP/ATP translocase 2-like [K05863]
* SLC25A4 (118993080): ADP/ATP translocase 1 [K05863]
* SLC25A31 (118995275): ADP/ATP translocase 4 [K05863]
* 119000914: ADP/ATP translocase 3-like [K05863]
* SLC25A5 (119003017): ADP/ATP translocase 2 [K05863]
* PPID (118995357): peptidyl-prolyl isomerase D [K05864; EC 5.2.1.8]
* ADAM17 (118988749): disintegrin and metalloproteinase domain-containing protein 17 [K06059; EC 3.4.24.86]
* PSENEN (118982552): presenilin enhancer 2 [K06170]
* NCSTN (118996411): nicastrin [K06171]
* APH1B (118992286): gamma-secretase subunit APH-1 [K06172]
* PPP3R2 (118979747): calcineurin subunit B type 2 [K06268]
* PPP3R1 (118988459): calcineurin subunit B type 1 isoform X1 [K06268]
* ADRM1 (118996566): proteasomal ubiquitin receptor ADRM1 isoform X1 [K06691]
* PSMD9 (118991060): 26S proteasome non-ATPase regulatory subunit 9 [K06693]
* ADAM10 (118992259): disintegrin and metalloproteinase domain-containing protein 10 [K06704; EC 3.4.24.81]
* IRS2 (118981568): insulin receptor substrate 2 [K07187]
* MTOR (118986352): serine/threonine-protein kinase mTOR [K07203; EC 2.7.11.1]
* IKBKB (118993207): inhibitor of nuclear factor kappa-B kinase subunit beta isoform X1 [K07209; EC 2.7.11.10]
* IKBKG (118994325): NF-kappa-B essential modulator isoform X1 [K07210]
* 118975343: tubulin alpha-1D chain [K07374]
* TUBA4A (118975433): tubulin alpha-4A chain [K07374]
* 118976453: tubulin alpha-1B chain [K07374]
* 118976454: tubulin alpha-1B chain [K07374]
* TUBA1C (118976455): tubulin alpha-1C chain [K07374]
* TUBA3C (118980600): LOW QUALITY PROTEIN: tubulin alpha-3C chain [K07374]
* TUBA8 (118995139): tubulin alpha-8 chain [K07374]
* TUBAL3 (119000771): tubulin alpha chain-like 3 [K07374]
* 119001898: LOW QUALITY PROTEIN: tubulin alpha-3 chain-like [K07374]
* 118976073: tubulin beta chain-like [K07375]
* TUBB4B (118980397): tubulin beta-4B chain [K07375]
* TUBB4A (118984564): tubulin beta-4A chain [K07375]
* 118986450: tubulin beta-2B chain [K07375]
* TUBB2A (118986451): tubulin beta-2A chain [K07375]
* TUBB (118987612): tubulin beta chain [K07375]
* TUBB1 (118996546): tubulin beta-1 chain [K07375]
* 119001021: tubulin beta chain-like [K07375]
* TUBB3 (119001189): tubulin beta-3 chain [K07375]
* TUBB6 (119001977): tubulin beta-6 chain isoform X1 [K07375]
* BACE2 (118984839): beta-site APP-cleaving enzyme 2 (memapsin 1) [K07747; EC 3.4.23.45]
* KRAS (118978497): GTPase KRas isoform X1 [K07827]
* NRAS (118981977): GTPase NRas [K07828]
* ULK2 (118976094): serine/threonine-protein kinase ULK2 isoform X1 [K08269; EC 2.7.11.1]
* ATG13 (118974515): autophagy-related protein 13 [K08331]
* PIK3R4 (118997581): phosphoinositide 3-kinase regulatory subunit 4 [K08333; EC 2.7.11.1]
* BECN1 (118978058): beclin [K08334]
* 118994746: beclin [K08334]
* HSD17B10 (118978337): 3-hydroxyacyl-CoA dehydrogenase type-2 [K08683; EC 1.1.1.35, 1.1.1.178]
* CYCS (118983604): cytochrome c [K08738]
* 118985954: cytochrome c-like [K08738]
* 119001286: cytochrome c-like [K08738]
* ARAF (118998301): serine/threonine-protein kinase A-Raf isoform X1 [K08845; EC 2.7.11.1]
* ERN1 (119003717): serine/threonine-protein kinase/endoribonuclease IRE1 [K08852; EC 2.7.11.1, 3.1.26.-]
* EIF2AK3 (118975617): eukaryotic translation initiation factor 2-alpha kinase 3 isoform X1 [K08860; EC 2.7.11.1]
* 118983065: casein kinase I-like [K08957; EC 2.7.11.1]
* CSNK1A1 (118986168): casein kinase I isoform X1 [K08957; EC 2.7.11.1]
* CSNK1E (119002257): casein kinase I isoform X1 [K08960; EC 2.7.11.1]
* XBP1 (118991255): X box-binding protein 1 [K09027]
* ATF6 (118979197): cyclic AMP-dependent transcription factor ATF-6 alpha [K09054]
* PPIF (118993863): peptidyl-prolyl isomerase F (cyclophilin D) [K09565; EC 5.2.1.8]
* KIF5C (118974393): kinesin heavy chain [K10396; EC 5.6.1.3]
* KIF5A (118975910): kinesin heavy chain [K10396; EC 5.6.1.3]
* KIF5B (118981078): kinesin-1 heavy chain isoform X1 [K10396; EC 5.6.1.3]
* KLC1 (118988214): kinesin light chain [K10407]
* KLC4 (118991733): kinesin light chain [K10407]
* KLC2 (118991766): kinesin light chain [K10407]
* KLC3 (118995454): kinesin light chain [K10407]
* SEM1 (118987335): 26S proteasome complex subunit SEM1 [K10881]
* NDUFB11 (118998292): NADH dehydrogenase (ubiquinone) 1 beta subcomplex subunit 11 [K11351]
* 118985575: NADH dehydrogenase (ubiquinone) 1 alpha subcomplex subunit 12 [K11352]
* 118995285: NADH dehydrogenase (ubiquinone) 1 alpha subcomplex subunit 12 [K11352]
* NDUFA12 (119002376): NADH dehydrogenase (ubiquinone) 1 alpha subcomplex subunit 12 [K11352]
* NDUFA13 (118975061): NADH dehydrogenase (ubiquinone) 1 alpha subcomplex subunit 13 [K11353]
* CDK5R1 (119003609): cyclin-dependent kinase 5 activator 1 [K11716]
* PTGS2 (118979157): prostaglandin G/H synthase 2 [K11987; EC 1.14.99.1]
* NOS1 (118991149): nitric oxide synthase, brain [K13240; EC 1.14.13.39]
* NOS2 (119003495): LOW QUALITY PROTEIN: nitric oxide synthase, inducible [K13241; EC 1.14.13.39]
* 118980914: zinc transporter ZIP2-like isoform X1 [K14709]
* SLC39A2 (118982686): zinc transporter ZIP2 isoform X1 [K14709]
* SLC39A3 (118984462): zinc transporter ZIP3 [K14709]
* SLC39A1 (118990203): zinc transporter ZIP1 isoform X1 [K14709]
* SLC39A5 (118976022): zinc transporter ZIP5 [K14711]
* SLC39A6 (118977920): zinc transporter ZIP6 [K14712]
* SLC39A7 (118991477): zinc transporter SLC39A7 [K14713]
* SLC39A8 (118979967): metal cation symporter ZIP8 [K14714]
* SLC39A9 (118976687): zinc transporter ZIP9 isoform X1 [K14715]
* SLC39A10 (118985288): zinc transporter ZIP10 [K14716]
* SLC39A11 (119003487): zinc transporter ZIP11 isoform X1 [K14717]
* SLC39A12 (118997148): zinc transporter ZIP12 isoform X1 [K14718]
* SLC39A13 (118974510): zinc transporter ZIP13 isoform X1 [K14719]
* SLC39A14 (118975171): metal cation symporter ZIP14 isoform X1 [K14720]
* VDAC2 (118993509): voltage-dependent anion channel protein 2 [K15040]
* VDAC3 (118993210): voltage-dependent anion channel protein 3 [K15041]
* IRS1 (118975374): insulin receptor substrate 1 [K16172]
* EIF2AK2 (119001265): interferon-induced, double-stranded RNA-activated protein kinase isoform X1 [K16195; EC 2.7.11.1]
* IRS4 (118984183): insulin receptor substrate 4 [K17446]
* RB1CC1 (118981841): RB1-inducible coiled-coil protein 1 isoform X1 [K17589]
* ATG14 (118992427): beclin 1-associated autophagy-related key regulator [K17889]
* ATG2B (118976632): autophagy-related protein 2 [K17906]
* ATG2A (118991695): autophagy-related protein 2 [K17906]
* WIPI2 (118995022): autophagy-related protein 18 [K17908]
* WIPI1 (119003444): autophagy-related protein 18 [K17908]
* AMBRA1 (118974506): activating molecule in BECN1-regulated autophagy protein 1 [K17985]
* AGER (118991461): receptor for advanced glycosylation end products [K19722]
* ATG101 (118976485): autophagy-related protein 101 [K19730]
* RTN4 (118988382): reticulon-4 isoform X1 [K20720]
* RTN3 (118991647): reticulon-3 isoform X1 [K20723]
* MCU (118993462): calcium uniporter protein, mitochondrial isoform X1 [K20858]
* NRBF2 (118998490): nuclear receptor-binding factor 2 [K21246]
* ULK1 (118990988): serine/threonine-protein kinase ULK1 [K21357; EC 2.7.11.1]
* SLC11A2 (118976391): natural resistance-associated macrophage protein 2 isoform X1 [K21398]
* CYBB (118996254): NADPH oxidase 2 [K21421; EC 1.-.-.-]
* NOX4 (118984759): NADPH oxidase 4 [K21423; EC 1.6.3.-]

The pathway described above: Alzheimer disease - Sturnira hondurensis
KEGG pathway shon05010
Class: Human Diseases > Neurodegenerative disease
